# Biosynthesis of vancomycin group antibiotics - Ahniella affigens
KEGG pathway xba01055
Organism: Ahniella affigens (Prokaryotes > Bacteria > other Gammaproteobacteria > Ahniella)
The steps and any description are KEGG's general ones. This genome's genes are matched to them by orthology.
Class: Metabolism > Metabolism of terpenoids and polyketides

Reactions
dTDP-glucose => dTDP-4-oxo-6-deoxy-D-glucose. dTDP-glucose <=> dTDP-4-oxo-6-deoxy-D-glucose + H2O (R06513, EC 4.2.1.46). Catalysed by dTDP-glucose 4,6-dehydratase: rfbB (C7S18_15465).
(S)-4-Hydroxymandelate => 4-Hydroxyphenylglyoxylate. (S)-4-Hydroxymandelate + Oxygen <=> 4-Hydroxyphenylglyoxylate + Hydrogen peroxide (R06633, EC 1.1.3.46). Catalysed by 4-hydroxymandelate oxidase: C7S18_07265.
